Organism: Intrasporangium oryzae NRRL B-24470. Proteins placed by automatic annotation (unreviewed entries).

Sub-pathway: L-valine from pyruvate
Step 1 of 4: acetolactate synthase (EC 2.2.1.6). Genes: N865_06410 (W9GAG5), N865_06415 (W9GBM2)
  2 pyruvate + H(+) = (2S)-2-acetolactate + CO2 [RHEA:25249]
Step 2 of 4: ketol-acid reductoisomerase (NADP(+)) (EC 1.1.1.86); ketol-acid reductoisomerase [NAD(P)(+)] (EC 1.1.1.383). Genes: ilvC (N865_06405, W9G7Q3)
  (2R)-2,3-dihydroxy-3-methylbutanoate + NADP(+) = (2S)-2-acetolactate + NADPH + H(+) [RHEA:22068]
  (2R,3R)-2,3-dihydroxy-3-methylpentanoate + NADP(+) = (S)-2-ethyl-2-hydroxy-3-oxobutanoate + NADPH + H(+) [RHEA:13493]
Step 3 of 4: dihydroxy-acid dehydratase (EC 4.2.1.9). Genes: ilvD (N865_06445, W9GBM7)
  (2R)-2,3-dihydroxy-3-methylbutanoate = 3-methyl-2-oxobutanoate + H2O [RHEA:24809]
  (2R,3R)-2,3-dihydroxy-3-methylpentanoate = (S)-3-methyl-2-oxopentanoate + H2O [RHEA:27694]
Step 4 of 4: branched-chain-amino-acid transaminase (EC 2.6.1.42). Genes: N865_13980 (W9G405)
  L-leucine + 2-oxoglutarate = 4-methyl-2-oxopentanoate + L-glutamate [RHEA:18321]
  L-valine + 2-oxoglutarate = 3-methyl-2-oxobutanoate + L-glutamate [RHEA:24813]
  L-isoleucine + 2-oxoglutarate = (S)-3-methyl-2-oxopentanoate + L-glutamate [RHEA:24801]

Pathway: L-valine biosynthesis (amino-acid biosynthesis) in Intrasporangium oryzae NRRL B-24470.
